A KEGG organism pathway
Organism: Hymenobacter yonginensis (Prokaryotes > Bacteria > Bacteroidota > Hymenobacter)
The steps and any description are KEGG's general ones. This genome's genes are matched to them by orthology.

Genes
- O9Z63_11430: M15 family metallopeptidase [K08641; EC 3.4.13.22]
- O9Z63_03715: D-alanine--D-alanine ligase [K01921; EC 6.3.2.4]
- O9Z63_19365: bifunctional UDP-N-acetylmuramoyl-tripeptide:D-alanyl-D-alanine ligase/alanine racemase [K01798; EC 5.1.1.1, 6.3.2.10]
- O9Z63_15110: UDP-N-acetylmuramoyl-tripeptide--D-alanyl-D-alanine ligase [K01929; EC 6.3.2.10]
- mraY (O9Z63_03300): phospho-N-acetylmuramoyl-pentapeptide-transferase [K01000; EC 2.7.8.13]
- murG (O9Z63_03315): undecaprenyldiphospho-muramoylpentapeptide beta-N-acetylglucosaminyltransferase [K02563; EC 2.4.1.227]

Name of this pathway: Vancomycin resistance - Hymenobacter yonginensis
KEGG pathway hyk01502
Class: Human Diseases > Drug resistance: antimicrobial
